A KEGG organism pathway
Organism: Pteronotus mesoamericanus (Parnell's mustached bat) (Eukaryotes > Animals > Mammals > Chiroptera)
Genes are placed on KEGG's reference pathway by orthology. The organism may not use every step.

## Interactions and regulation (reference wiring, genes placed by orthology)
Key: -> activation, -| inhibition, => induced expression, =| repressed expression, --- binding, -+- dissociation, ..> indirect effect, -/- lost interaction, ... state change.
Acetylcholine -> CHRM3
CHRM3 -> 129078244 [GNAQ]
129078244 [GNAQ] -> PLCB2 group (PLCB2, PLCB3, PLCB4, PLCB1)
PLCB2 group -> Diacylglycerol; D-myo-Inositol 1,4,5-trisphosphate
Diacylglycerol -> PRKCA/PRKCB/PRKCG
D-myo-Inositol 1,4,5-trisphosphate -> ITPR1/ITPR2/ITPR3
CCK is linked to CCKAR (relation type not given)
CCKAR -> 129078244 [GNAQ]
CCKAR -> CD38/BST1 (indirect effect)
CD38/BST1 -> Cyclic ADP-ribose; Nicotinic acid adenine dinucleotide phosphate
Cyclic ADP-ribose -> RYR2
Nicotinic acid adenine dinucleotide phosphate -> TPCN2
Calcium cation ..> KCNQ1
Calcium cation -> CLCA1 group (CLCA1, CLCA2, CLCA4, 129065587 [CLCA3_4]); KCNMA1
Calcium cation -> RYR2
SCT is linked to SCTR (relation type not given)
SCTR -> GNAS/129070597 [GNAS]
GNAS/129070597 [GNAS] -> ADCY1 group (ADCY1, ADCY2, ADCY3, ADCY4, ADCY5, ADCY6, ADCY7, ADCY8, ADCY9)
ADCY1 group -> 3',5'-Cyclic AMP
3',5'-Cyclic AMP -> KCNMA1; CFTR (indirect effect)

## Genes
129068955: secretory phospholipase A2 [K01047; EC 3.1.1.4]
129068956: secretory phospholipase A2 [K01047; EC 3.1.1.4]
PLA2G2D (129068958): group IID secretory phospholipase A2 [K01047; EC 3.1.1.4]
PLA2G2C (129068959): putative inactive group IIC secretory phospholipase A2 [K01047; EC 3.1.1.4]
PLA2G5 (129069435): phospholipase A2 group V [K01047; EC 3.1.1.4]
PLA2G2F (129069436): group IIF secretory phospholipase A2 [K01047; EC 3.1.1.4]
PLA2G12B (129069889): group XIIB secretory phospholipase A2-like protein isoform X1 [K01047; EC 3.1.1.4]
129083699: secretory phospholipase A2 [K01047; EC 3.1.1.4]
PLA2G12A (129085290): group XIIA secretory phospholipase A2 [K01047; EC 3.1.1.4]
PLA2G1B (129087145): phospholipase A2 [K01047; EC 3.1.1.4]
PLA2G3 (129087450): group 3 secretory phospholipase A2 [K01047; EC 3.1.1.4]
129063970: alpha-amylase [K01176; EC 3.2.1.1]
CD38 (129077688): ADP-ribosyl cyclase/cyclic ADP-ribose hydrolase 1 [K01242; EC 3.2.2.6, 2.4.99.20]
CPB1 (129080002): carboxypeptidase B [K01291; EC 3.4.17.2]
CPA2 (129063400): carboxypeptidase A2 [K01298; EC 3.4.17.15]
CPB2 (129080962): carboxypeptidase B2 [K01300; EC 3.4.17.20]
129075053: chymotrypsinogen 2 isoform X1 [K01310; EC 3.4.21.1]
129075055: chymotrypsinogen B [K01310; EC 3.4.21.1]
PRSS2 (129063363): trypsin-2 [K01312; EC 3.4.21.4]
129063364: serine protease 1-like [K01312; EC 3.4.21.4]
129068969: proproteinase E-like [K01345; EC 3.4.21.70]
129075587: chymotrypsin-like elastase family member 2A [K01346; EC 3.4.21.71]
FXYD2 (129085923): sodium/potassium-transporting ATPase subunit gamma isoform X1 [K01538]
129062260: sodium/potassium-transporting ATPase subunit alpha-2 isoform X1 [K01539; EC 7.2.2.13]
129062319: sodium/potassium-transporting ATPase subunit alpha-4 isoform X1 [K01539; EC 7.2.2.13]
ATP1A1 (129063843): sodium/potassium-transporting ATPase subunit alpha-1 [K01539; EC 7.2.2.13]
ATP1A3 (129075409): sodium/potassium-transporting ATPase subunit alpha-3 [K01539; EC 7.2.2.13]
ATP1B4 (129065423): protein ATP1B4 isoform X1 [K01540]
ATP1B2 (129072291): sodium/potassium-transporting ATPase subunit beta-2 [K01540]
ATP1B1 (129082056): sodium/potassium-transporting ATPase subunit beta-1 [K01540]
ATP1B3 (129087864): sodium/potassium-transporting ATPase subunit beta-3 [K01540]
PRKCA (129070225): protein kinase C alpha type [K02677; EC 2.7.11.13]
CHRM3 (129079421): muscarinic acetylcholine receptor M3 [K04131]
CCKAR (129077699): cholecystokinin receptor type A [K04194]
RAP1A (129063844): ras-related protein Rap-1A [K04353]
RAC1 (129068140): ras-related C3 botulinum toxin substrate 1 isoform X1 [K04392]
129078413: ras-related C3 botulinum toxin substrate 1-like [K04392]
129074464: transforming protein RhoA-like isoform X1 [K04513]
129085967: LOW QUALITY PROTEIN: transforming protein RhoA-like [K04513]
RHOA (129087688): transforming protein RhoA [K04513]
SCTR (129071629): LOW QUALITY PROTEIN: secretin receptor [K04588]
GNAS (129070595): guanine nucleotide-binding protein G(s) subunit alpha isoforms XLas isoform X1 [K04632]
129070597: neuroendocrine secretory protein 55-like [K04632]
129078244: guanine nucleotide-binding protein G(q) subunit alpha [K04634]
KCNQ1 (129068507): potassium voltage-gated channel KQT-like subfamily member 1 [K04926]
KCNMA1 (129069848): potassium large conductance calcium-activated channel subfamily M alpha member 1 [K04936]
ITPR1 (129087685): inositol 1,4,5-trisphosphate receptor type 1 isoform X1 [K04958]
ITPR2 (129084965): inositol 1,4,5-trisphosphate receptor type 2 [K04959]
ITPR3 (129067386): inositol 1,4,5-trisphosphate receptor type 3 [K04960]
RYR2 (129079449): ryanodine receptor 2 [K04962]
TRPC1 (129079897): short transient receptor potential channel 1 [K04964]
CLCA1 (129065656): calcium-activated chloride channel regulator 1 [K05027]
CLCA2 (129065611): calcium-activated chloride channel regulator 2 [K05028]
CLCA4 (129065586): calcium-activated chloride channel regulator 3/4 [K05030]
129065587: calcium-activated chloride channel regulator 3/4 [K05030]
CFTR (129063035): cystic fibrosis transmembrane conductance regulator [K05031; EC 5.6.1.6]
CCK (129087611): cholecystokinin [K05226]
SCT (129073148): secretin [K05263]
SLC9A1 (129069216): sodium/hydrogen exchanger 1 [K05742]
ATP2B4 (129062310): plasma membrane calcium-transporting ATPase 4 isoform X1 [K05850; EC 7.2.2.10]
ATP2B3 (129074353): plasma membrane calcium-transporting ATPase 3 isoform X1 [K05850; EC 7.2.2.10]
ATP2B1 (129075941): plasma membrane calcium-transporting ATPase 1 isoform X1 [K05850; EC 7.2.2.10]
ATP2B2 (129088193): plasma membrane calcium-transporting ATPase 2 isoform X1 [K05850; EC 7.2.2.10]
ATP2A3 (129072376): sarcoplasmic/endoplasmic reticulum calcium ATPase 3 isoform X1 [K05853; EC 7.2.2.10]
ATP2A1 (129078083): sarcoplasmic/endoplasmic reticulum calcium ATPase 1 isoform X1 [K05853; EC 7.2.2.10]
ATP2A2 (129087287): sarcoplasmic/endoplasmic reticulum calcium ATPase 2 [K05853; EC 7.2.2.10]
PLCB2 (129064066): 1-phosphatidylinositol 4,5-bisphosphate phosphodiesterase beta-2 [K05858; EC 3.1.4.11]
PLCB3 (129068613): 1-phosphatidylinositol 4,5-bisphosphate phosphodiesterase beta-3 [K05858; EC 3.1.4.11]
PLCB4 (129070855): 1-phosphatidylinositol 4,5-bisphosphate phosphodiesterase beta-4 isoform X1 [K05858; EC 3.1.4.11]
PLCB1 (129070857): 1-phosphatidylinositol 4,5-bisphosphate phosphodiesterase beta-1 isoform X1 [K05858; EC 3.1.4.11]
RAP1B (129075864): ras-related protein Rap-1b [K07836]
RAB3D (129061415): ras-related protein Rab-3D [K07884]
RAB27B (129078733): ras-related protein Rab-27B [K07886]
RAB8A (129074944): ras-related protein Rab-8A [K07901]
RAB11A (129064163): ras-related protein Rab-11A [K07904]
ADCY1 (129068928): adenylate cyclase type 1 [K08041; EC 4.6.1.1]
ADCY2 (129074539): adenylate cyclase type 2 isoform X1 [K08042; EC 4.6.1.1]
ADCY3 (129067273): adenylate cyclase type 3 [K08043; EC 4.6.1.1]
ADCY4 (129074168): adenylate cyclase type 4 [K08044; EC 4.6.1.1]
ADCY5 (129071827): adenylate cyclase type 5 [K08045; EC 4.6.1.1]
ADCY6 (129084881): adenylate cyclase type 6 [K08046; EC 4.6.1.1]
ADCY7 (129068161): adenylate cyclase type 7 [K08047; EC 4.6.1.1]
ADCY8 (129084082): adenylate cyclase type 8 [K08048; EC 4.6.1.1]
ADCY9 (129083643): adenylate cyclase type 9 [K08049; EC 4.6.1.1]
CPA1 (129063512): carboxypeptidase A1 [K08779; EC 3.4.17.1]
129075741: LOW QUALITY PROTEIN: carboxypeptidase A1-like [K08779; EC 3.4.17.1]
CPA3 (129080003): mast cell carboxypeptidase A [K08780; EC 3.4.17.1]
CTRL (129075077): chymotrypsin-like protease CTRL-1 [K09632; EC 3.4.21.-]
SLC12A2 (129083858): solute carrier family 12 member 2 isoform X1 [K10951]
CEL (129079559): bile salt-activated lipase [K12298; EC 3.1.1.3, 3.1.1.13]
SLC4A4 (129085012): electrogenic sodium bicarbonate cotransporter 1 isoform X1 [K13575]
SLC4A2 (129086761): anion exchange protein 2 isoform X1 [K13855]
PNLIP (129077323): pancreatic triacylglycerol lipase isoform X1 [K14073; EC 3.1.1.3]
PNLIPRP1 (129077325): inactive pancreatic lipase-related protein 1 [K14074; EC 3.1.1.3]
129077326: pancreatic lipase-related protein 2 [K14075; EC 3.1.1.3]
TPCN2 (129068334): two pore channel protein 2 isoform X1 [K14077]
SLC26A3 (129063485): chloride anion exchanger [K14078]
BST1 (129077456): ADP-ribosyl cyclase 2 [K18152; EC 3.2.2.6, 2.4.99.20]
CA2 (129088323): carbonic anhydrase 2 isoform X1 [K18245; EC 4.2.1.1]
PRKCB (129076731): protein kinase C beta type isoform X1 [K19662; EC 2.7.11.13]
PRKCG (129081586): protein kinase C gamma type isoform X1 [K19663; EC 2.7.11.13]

This pathway is Pancreatic secretion - Pteronotus mesoamericanus (Parnell's mustached bat).
KEGG pathway ppam04972
Class: Organismal Systems > Digestive system
